L-threonine biosynthesis in Sphaceloma murrayae

Class: Amino-acid biosynthesis. Proteins placed by automatic annotation (unreviewed entries).

Sub-pathway: L-threonine from L-aspartate
Step 2 of 5: aspartate-semialdehyde dehydrogenase (EC 1.2.1.11). Genes: CAC42_4395 (A0A2K1QLH0)
  L-aspartate 4-semialdehyde + phosphate + NADP(+) = 4-phospho-L-aspartate + NADPH + H(+) [RHEA:24284]
Step 3 of 5: homoserine dehydrogenase (EC 1.1.1.3). Genes: CAC42_7187 (A0A2K1QQH6)
  L-homoserine + NADP(+) = L-aspartate 4-semialdehyde + NADPH + H(+) [RHEA:15761]
Step 4 of 5: homoserine kinase (EC 2.7.1.39). Genes: CAC42_867 (A0A2K1QKB7)
  L-homoserine + ATP = O-phospho-L-homoserine + ADP + H(+) [RHEA:13985]
Step 5 of 5: threonine synthase (EC 4.2.3.1). Genes: CAC42_6279 (A0A2K1QTS7)
  O-phospho-L-homoserine + H2O = L-threonine + phosphate [RHEA:10840]
